Reactions with no subsystem in Mesomycoplasma dispar
Subsystem of KBase model GCF_000941075.1, a genome-scale metabolic model of Mesomycoplasma dispar. It holds 151 reactions and 110 genes.

1. DNA replication
   => DNA replication  (cytosol)
   Genes: MDIS_RS03375 and MDIS_RS03075 and MDIS_RS03345 and MDIS_RS01685 and MDIS_RS00005 and MDIS_RS00260 and MDIS_RS03395 and MDIS_RS03770 and MDIS_RS01275 and MDIS_RS03785 and MDIS_RS01220 and MDIS_RS03765 and MDIS_RS00105 and MDIS_RS00010 and MDIS_RS03150 and MDIS_RS00110 and MDIS_RS00680 and MDIS_RS02780

2. GramNegativeBiomass auto biomass
   35.5403 H2O + 40.1102 ATP + 0.00309647 NAD + 0.00309647 NADP + 0.00309647 CoA + 0.00309647 FAD + 0.00309647 Pyridoxal phosphate + 0.00309647 S-Adenosyl-L-methionine + 0.219088 L-Glutamate + 0.00309647 Heme + 0.00309647 Mn2+ + 0.50987 Glycine + 0.00309647 Zn2+ + 0.427934 L-Alanine + 0.135407 GTP + 0.285438 L-Lysine + 0.200831 L-Aspartate + 0.00309647 GSH + 0.00309647 Sulfate + 0.246697 L-Arginine + 0.0841036 CTP + 0.219088 L-Glutamine + 0.179456 L-Serine + 0.00309647 TPP + 0.00309647 Cu2+ + 0.127801 L-Methionine + 0.0908319 UTP + 0.00309647 Ca2+ + 0.0472019 L-Tryptophan + 0.154519 L-Phenylalanine + 0.120677 L-Tyrosine + 0.0761465 L-Cysteine + 0.00309647 Tetrahydrofolate + 0.00309647 Cl- + 0.375389 L-Leucine + 0.0227543 dATP + 0.00309647 Putrescine + 0.0792636 L-Histidine + 0.184355 L-Proline + 0.200831 L-Asparagine + 0.00309647 Co2+ + 0.352233 L-Valine + 0.211073 L-Threonine + 0.00309647 Calomide + 0.00309647 10-Formyltetrahydrofolate + 0.00309647 K+ + 0.00309647 Riboflavin + 0.00929401 dGTP + 0.00309647 Mg + 0.00309647 Spermidine + 0.241799 L-Isoleucine + 0.00309647 5-Methyltetrahydrofolate + 0.00929401 dCTP + 0.0227543 TTP + 0.00309647 Siroheme + 0.0250106 Bactoprenyl diphosphate + 0.00309647 Fe2+ + 0.00309647 fe3 + 0.00309647 ACP + 0.00309647 2-Demethylmenaquinone 8 + 0.0250106 core oligosaccharide lipid A + 0.00309647 Menaquinone 8 + 0.010648 phosphatidylethanolamine dioctadecanoyl + 0.010648 Phosphatidylglycerol dioctadecanoyl + 0.00309647 Ubiquinone-8 + 0.0250106 Peptidoglycan polymer (n subunits) + 0.010648 Diisoheptadecanoylphosphatidylethanolamine + 0.010648 Dianteisoheptadecanoylphosphatidylethanolamine + 0.010648 Diisoheptadecanoylphosphatidylglycerol + 0.010648 Dianteisoheptadecanoylphosphatidylglycerol + 0.010648 Stearoylcardiolipin (B. subtilis) + 0.010648 Isoheptadecanoylcardiolipin (B. subtilis) + 0.010648 Anteisoheptadecanoylcardiolipin (B. subtilis) + Protein biosynthesis + DNA replication + RNA transcription => 40 ADP + 39.9969 Phosphate + 0.484615 PPi + 40 H+ + 0.00309647 Dimethylbenzimidazole + 0.00309647 Cobinamide + Biomass + 0.00309647 apo-ACP + 0.0250106 Peptidoglycan polymer (n-1 subunits)  (cytosol)

3. Peptidoglycan subunit synthesis
   Undecaprenyl-diphospho-N-acetylmuramoyl--N-acetylglucosamine-L-ala-D-glu-meso-2-6-diaminopimeloyl-D-ala-D-ala + Peptidoglycan polymer (n-1 subunits) => Bactoprenyl diphosphate + Peptidoglycan polymer (n subunits)  (cytosol)

4. aminopeptidase, EC 3.4.13.18
   H2O + gly-asp-L <=> Glycine + L-Aspartate  (cytosol)
   Genes: MDIS_RS01590 or MDIS_RS02260 or MDIS_RS03795

5. Gly-Phe aminopeptidase, EC 3.4.11.2
   H2O + Gly-Phe <=> Glycine + L-Phenylalanine  (cytosol)
   Genes: MDIS_RS01590 or MDIS_RS02260 or MDIS_RS03795

6. aminopeptidase, EC 3.4.13.18
   H2O + L-alanylglycine <=> Glycine + L-Alanine  (cytosol)
   Genes: MDIS_RS01590 or MDIS_RS02260 or MDIS_RS03795

7. Gly-Try aminopeptidase, EC 3.4.11.2
   H2O + Gly-Tyr <=> Glycine + L-Tyrosine  (cytosol)
   Genes: MDIS_RS01590 or MDIS_RS02260 or MDIS_RS03795

8. aminopeptidase, EC 3.4.13.18
   H2O + Gly-Gln <=> Glycine + L-Glutamine  (cytosol)
   Genes: MDIS_RS01590 or MDIS_RS02260 or MDIS_RS03795

9. Gly-Cys aminopeptidase, EC 3.4.11.2
   H2O + Gly-Cys <=> Glycine + L-Cysteine  (cytosol)
   Genes: MDIS_RS01590 or MDIS_RS02260 or MDIS_RS03795

10. methionyl aminopeptidase
   H2O + gly-glu-L <=> L-Glutamate + Glycine  (cytosol)
   Genes: MDIS_RS01590 or MDIS_RS02260 or MDIS_RS03795

11. methionyl aminopeptidase
   H2O + ala-L-glu-L <=> L-Glutamate + L-Alanine  (cytosol)
   Genes: MDIS_RS01590 or MDIS_RS02260 or MDIS_RS03795

12. methionyl aminopeptidase
   H2O + ala-L-Thr-L <=> L-Alanine + L-Threonine  (cytosol)
   Genes: MDIS_RS01590 or MDIS_RS02260 or MDIS_RS03795

13. aminopeptidase, EC 3.4.13.18
   H2O + Ala-Gln <=> L-Alanine + L-Glutamine  (cytosol)
   Genes: MDIS_RS01590 or MDIS_RS02260 or MDIS_RS03795

14. aminopeptidase, EC 3.4.13.18
   H2O + ala-L-asp-L <=> L-Alanine + L-Aspartate  (cytosol)
   Genes: MDIS_RS01590 or MDIS_RS02260 or MDIS_RS03795

15. aminopeptidase, EC 3.4.13.18
   H2O + Ala-His <=> L-Alanine + L-Histidine  (cytosol)
   Genes: MDIS_RS01590 or MDIS_RS02260 or MDIS_RS03795

16. methionyl aminopeptidase
   H2O + H+ + met-L-ala-L <=> L-Alanine + L-Methionine  (cytosol)
   Genes: MDIS_RS01590 or MDIS_RS02260 or MDIS_RS03795

17. rxn00281, EC 2.3.1.-
   Acetyl-CoA + L-Alanine => CoA + 2-Amino-4-oxopentanoate  (cytosol)

18. aminopeptidase, EC 3.4.13.18
   H2O + Gly-Met <=> Glycine + L-Methionine  (cytosol)
   Genes: MDIS_RS01590 or MDIS_RS02260 or MDIS_RS03795

19. Gly-Leu aminopeptidase, EC 3.4.11.2
   H2O + Gly-Leu <=> Glycine + L-Leucine  (cytosol)
   Genes: MDIS_RS01590 or MDIS_RS02260 or MDIS_RS03795

20. methionyl aminopeptidase
   H2O + gly-asn-L <=> Glycine + L-Asparagine  (cytosol)
   Genes: MDIS_RS01590 or MDIS_RS02260 or MDIS_RS03795

21. Threonine dehydrogenase
   NADH + Acetate + Glycine + 2 H+ => H2O + NAD + L-Threonine  (cytosol)

22. L-Aspartate:ammonia ligase (ADP-forming), EC 6.3.1.4
   ATP + NH3 + L-Aspartate => ADP + Phosphate + H+ + L-Asparagine  (cytosol)

23. stearoyl-cardiolipin synthase
   2 Phosphatidylglycerol dioctadecanoyl <=> Glycerol + Stearoylcardiolipin (B. subtilis)  (cytosol)
   Genes: MDIS_RS00140

24. isoheptadecanoyl-cardiolipin synthase
   2 Diisoheptadecanoylphosphatidylglycerol <=> Glycerol + Isoheptadecanoylcardiolipin (B. subtilis)  (cytosol)
   Genes: MDIS_RS00140

25. anteisoheptadecanoyl-cardiolipin synthase
   2 Dianteisoheptadecanoylphosphatidylglycerol <=> Glycerol + Anteisoheptadecanoylcardiolipin (B. subtilis)  (cytosol)
   Genes: MDIS_RS00140

26. myristoyl-cardiolipin synthase
   2 Phosphatidylglycerol ditetradecanoyl <=> Glycerol + Myristoylcardiolipin (B. subtilis)  (cytosol)
   Genes: MDIS_RS00140

27. isohexadecanoyl-cardiolipin synthase
   2 Diisohexadecanoylphosphatidylglycerol <=> Glycerol + Isohexadecanoylcardiolipin (B. subtilis)  (cytosol)
   Genes: MDIS_RS00140

28. isopentadecanoyl-cardiolipin synthase
   2 Diisopentadecanoylphosphatidylglycerol <=> Glycerol + Isopentadecanoylcardiolipin (B. subtilis)  (cytosol)
   Genes: MDIS_RS00140

29. palmitoyl-cardiolipin synthase
   2 Phosphatidylglycerol dihexadecanoyl <=> Glycerol + Palmitoylcardiolipin (B. subtilis)  (cytosol)
   Genes: MDIS_RS00140

30. isotetradecanoyl-cardiolipin synthase
   2 Diisotetradecanoylphosphatidylglycerol <=> Glycerol + Isotetradecanoylcardiolipin (B. subtilis)  (cytosol)
   Genes: MDIS_RS00140

31. anteisopentadecanoyl-cardiolipin synthase
   2 Dianteisopentadecanoylphosphatidylglycerol <=> Glycerol + Anteisopentadecanoylcardiolipin (B. subtilis)  (cytosol)
   Genes: MDIS_RS00140

32. methionyl aminopeptidase
   H2O + gly-pro-L => Glycine + L-Proline  (cytosol)
   Genes: MDIS_RS01590 or MDIS_RS02260 or MDIS_RS03795

33. stearoyl-1-acylglycerol-3-phosphate O-acyltransferase, EC 2.3.1.51
   H+ + strcoa + 1-octadecanoyl-sn-glycerol 3-phosphate => CoA + 1,2-dioctadecanoyl-sn-glycerol 3-phosphate  (cytosol)
   Genes: MDIS_RS03775

34. guanylate kinase (GMP:dATP)
   H+ + dATP + GMP <=> GDP + dADP  (cytosol)
   Genes: MDIS_RS03440

35. RNA transcription
   => RNA transcription  (cytosol)
   Genes: MDIS_RS00265 and MDIS_RS01265 and MDIS_RS02040 and MDIS_RS00385 and MDIS_RS03905 and MDIS_RS01615 and MDIS_RS00380 and MDIS_RS02760

36. isotetradecanoyl-1-acylglycerol-3-phosphate O-acyltransferase, EC 2.3.1.51
   fa1coa + 1-isotetradecanoyl-sn-glycerol 3-phosphate => CoA + H+ + 1,2-diisotetradecanoyl-sn-glycerol 3-phosphate  (cytosol)
   Genes: MDIS_RS03775

37. isotetradecanoyl-phosphatidate cytidylyltransferase, EC 2.7.7.41
   CTP + 1,2-diisotetradecanoyl-sn-glycerol 3-phosphate <=> PPi + H+ + CDP-1,2-diisotetradecanoylglycerol  (cytosol)
   Genes: MDIS_RS03295

38. isotetradecanoyl-CDPdiacylglycerol:sn-glycerol-3-phosphate 3-phosphatidyltransferase, EC 2.7.8.5
   Glycerol-3-phosphate + CDP-1,2-diisotetradecanoylglycerol <=> CMP + Diisotetradecanoylphosphatidylglycerophosphate  (cytosol)
   Genes: MDIS_RS01285

39. aminopeptidase, EC 3.4.13.18
   H2O + Ala-Leu => L-Alanine + L-Leucine  (cytosol)
   Genes: MDIS_RS01590 or MDIS_RS02260 or MDIS_RS03795

40. Protein biosynthesis
   => Protein biosynthesis  (cytosol)
   Genes: MDIS_RS03790 and MDIS_RS00390 and MDIS_RS01560 and MDIS_RS01210 and MDIS_RS01550 and MDIS_RS03665 and MDIS_RS01620 and MDIS_RS01600 and MDIS_RS00280 and MDIS_RS01485 and MDIS_RS00970 and MDIS_RS00735 and MDIS_RS01605 and MDIS_RS01270 and MDIS_RS01505 and MDIS_RS02025 and MDIS_RS00395 and MDIS_RS01610 and MDIS_RS01120 and MDIS_RS01540 and MDIS_RS03695 and MDIS_RS01520 and MDIS_RS01510 and MDIS_RS01690 and MDIS_RS01515 and MDIS_RS00605 and MDIS_RS01140 and MDIS_RS00910 and MDIS_RS03420 and MDIS_RS01355 and MDIS_RS00080 and MDIS_RS00860 and MDIS_RS01680 and MDIS_RS00905 and MDIS_RS01150 and MDIS_RS01260 and MDIS_RS01360 and MDIS_RS01530 and MDIS_RS03605 and MDIS_RS00865 and MDIS_RS01780 and MDIS_RS00745 and MDIS_RS03725 and MDIS_RS01575 and MDIS_RS01570 and MDIS_RS03885 and MDIS_RS03620 and MDIS_RS00870 and MDIS_RS03615 and MDIS_RS03705 and MDIS_RS01565 and MDIS_RS01350 and MDIS_RS03670 and MDIS_RS01555 and MDIS_RS00240 and MDIS_RS03020 and MDIS_RS01545 and MDIS_RS01490 and MDIS_RS01525 and MDIS_RS01495 and MDIS_RS00085 and MDIS_RS00090 and MDIS_RS00740 and MDIS_RS01750 and MDIS_RS03015 and MDIS_RS00060 and MDIS_RS01500 and MDIS_RS01535 and MDIS_RS03910 and MDIS_RS00100

41. rxn04132
   H2O + 5-Hydroxyisourate => CO2 + H+ + (R)-Allantoin  (cytosol)

42. isohexadecanoyl-1-acylglycerol-3-phosphate O-acyltransferase, EC 2.3.1.51
   fa6coa + 1-isohexadecanoyl-sn-glycerol 3-phosphate => CoA + H+ + 1,2-diisohexadecanoyl-sn-glycerol 3-phosphate  (cytosol)
   Genes: MDIS_RS03775

43. isohexadecanoyl-phosphatidate cytidylyltransferase, EC 2.7.7.41
   CTP + 1,2-diisohexadecanoyl-sn-glycerol 3-phosphate <=> PPi + H+ + CDP-1,2-diisohexadecanoylglycerol  (cytosol)
   Genes: MDIS_RS03295

44. isohexadecanoyl-CDPdiacylglycerol:sn-glycerol-3-phosphate 3-phosphatidyltransferase, EC 2.7.8.5
   Glycerol-3-phosphate + CDP-1,2-diisohexadecanoylglycerol <=> CMP + Diisohexadecanoylphosphatidylglycerophosphate  (cytosol)
   Genes: MDIS_RS01285

45. D-mannose-6-phosphate aldose-ketose-isomerase, EC 5.3.1.8
   D-mannose-6-phosphate <=> D-fructose-6-phosphate  (cytosol)
   Genes: MDIS_RS02620

46. D-glucose-6-phosphate aldose-ketose-isomerase, EC 5.3.1.9
   D-glucose-6-phosphate <=> D-fructose-6-phosphate  (cytosol)
   Genes: MDIS_RS03310

47. anteisopentadecanoyl-1-acylglycerol-3-phosphate O-acyltransferase, EC 2.3.1.51
   fa4coa + 1-anteisopentadecanoyl-sn-glycerol 3-phosphate => CoA + H+ + 1,2-dianteisopentadecanoyl-sn-glycerol 3-phosphate  (cytosol)
   Genes: MDIS_RS03775

48. anteisopentadecanoyl-phosphatidate cytidylyltransferase, EC 2.7.7.41
   CTP + 1,2-dianteisopentadecanoyl-sn-glycerol 3-phosphate <=> PPi + H+ + CDP-1,2-dianteisopentadecanoylglycerol  (cytosol)
   Genes: MDIS_RS03295

49. anteisopentadecanoyl-CDPdiacylglycerol:sn-glycerol-3-phosphate 3-phosphatidyltransferase, EC 2.7.8.5
   Glycerol-3-phosphate + CDP-1,2-dianteisopentadecanoylglycerol <=> CMP + Dianteisopentadecanoylphosphatidylglycerophosphate  (cytosol)
   Genes: MDIS_RS01285

50. isopentadecanoyl-1-acylglycerol-3-phosphate O-acyltransferase, EC 2.3.1.51
   fa3coa + 1-isopentadecanoyl-sn-glycerol 3-phosphate => CoA + H+ + 1,2-diisopentadecanoyl-sn-glycerol 3-phosphate  (cytosol)
   Genes: MDIS_RS03775

51. isopentadecanoyl-phosphatidate cytidylyltransferase, EC 2.7.7.41
   CTP + 1,2-diisopentadecanoyl-sn-glycerol 3-phosphate <=> PPi + H+ + CDP-1,2-diisopentadecanoylglycerol  (cytosol)
   Genes: MDIS_RS03295

52. isopentadecanoyl-CDPdiacylglycerol:sn-glycerol-3-phosphate 3-phosphatidyltransferase, EC 2.7.8.5
   Glycerol-3-phosphate + CDP-1,2-diisopentadecanoylglycerol <=> CMP + Diisopentadecanoylphosphatidylglycerophosphate  (cytosol)
   Genes: MDIS_RS01285

53. Dihydrolipoamide:NAD+ oxidoreductase, EC 1.8.1.4
   NAD + Dihydrolipoamide <=> NADH + H+ + Lipoamide  (cytosol)
   Genes: MDIS_RS02935 or MDIS_RS02415

54. myristoyl-1-acylglycerol-3-phosphate O-acyltransferase, EC 2.3.1.51
   H+ + Myristoyl-CoA + 1-tetradecanoyl-sn-glycerol 3-phosphate => CoA + 1,2-ditetradecanoyl-sn-glycerol 3-phosphate  (cytosol)
   Genes: MDIS_RS03775

55. rxn04133
   H2O + 5-Hydroxyisourate => CO2 + H+ + Allantoin  (cytosol)

56. palmitoyl-1-acylglycerol-3-phosphate O-acyltransferase, EC 2.3.1.51
   Palmitoyl-CoA + 1-hexadecanoyl-sn-glycerol 3-phosphate => CoA + 1,2-dihexadecanoyl-sn-glycerol 3-phosphate  (cytosol)
   Genes: MDIS_RS03775

57. 2-octaprenylphenol hydroxylase
   O2 + 2 2-Octaprenylphenol => 2 2-Octaprenyl-6-hydroxyphenol  (cytosol)

58. Nucleoside triphosphatase
   3 Phosphate + 3 H+ + Deoxyguanosine => 3 H2O + dGTP  (cytosol)

59. alpha-D-Glucose-1-phosphate:alpha-D-glucose-1-phosphate 4-alpha-D-glucosyltransferase (dephosphorylating), EC 2.4.1.139
   2 Phosphate + Maltose => H2O + 2 Glucose-1-phosphate  (cytosol)

60. rxn00050, EC 1.14.13.-
   2 Hydantoin-propionate => O2 + 2 H+ + 2 4-Imidazolone-5-propanoate  (cytosol)

61. citrate hydroxymutase, EC 4.2.1.3
   Citrate => Isocitrate  (cytosol)

62. Allantoin amidohydrolase, EC 3.5.2.5
   Allantoate => H2O + Allantoin  (cytosol)

63. rxn12008, EC 2.5.1.-
   Isopentenyldiphosphate + all-trans-Heptaprenyl diphosphate => PPi + H+ + Farnesylfarnesylgeraniol  (cytosol)

64. rxn12060
   2 S-Adenosyl-homocysteine + 2 H+ + Theophylline => 2 S-Adenosyl-L-methionine + XAN  (cytosol)

65. Spermidine synthase
   S-Adenosyl-L-methionine + Putrescine => CO2 + 5-Methylthioadenosine + Spermidine  (cytosol)

66. Nitrogen:(NAD) oxidoreductase (N2O-forming), EC 1.7.99.6
   H2O + NAD + N2 => NADH + H+ + Nitrous oxide  (cytosol)

67. 2-Aminobenzoate carboxy-lyase, EC 4.1.1.24
   H+ + Anthranilate => CO2 + Aniline  (cytosol)

68. 4-Aminobenzoate carboxy-lyase, EC 4.1.1.24
   CO2 + Aniline => H+ + ABEE  (cytosol)

69. 4-hydroxy-benzyl-alcohol dehydrogenase
   NAD + 4-Hydroxy-benzylalcohol => NADH + H+ + p-Hydroxybenzaldehyde  (cytosol)

70. Enoyl-CoA hydratase/aldolase
   Acetyl-CoA + p-Hydroxybenzaldehyde => H2O + 4-Coumaroyl-CoA  (cytosol)

71. L-Arginine,NADPH:oxygen oxidoreductase (nitric-oxide-forming), EC 1.14.13.39
   2 H2O + NADP + H+ + 2 Citrulline + 2 NO => NADPH + 3 O2 + 2 L-Arginine  (cytosol)

72. menaquinone biosynthesis protein-related, EC 2.5.1.64, 4.1.1.71, 4.1.3.-
   2-Oxoglutarate + H+ + Isochorismate => CO2 + Pyruvate + SHCHC  (cytosol)

73. 3-deoxy-D-manno-octulosonate D-arabinose-lyase (pyruvate-forming), EC 4.1.2.23
   Pyruvate + D-Arabinose => KDO  (cytosol)

74. 2-Acetolactate pyruvate-lyase (carboxylating), EC 2.2.1.6
   Pyruvate + 2-Hydroxyethyl-ThPP => TPP + ALCTT  (cytosol)

75. coproporphyrinogen oxidase
   2 O2 + 2 H+ + CoproporphyrinogenIII => 2 CO2 + 2 H2O2 + ProtoporphyrinogenIX  (cytosol)

76. (S)-2-methylbutanoyl-CoA:oxygen 2,3-oxidoreductase, EC 1.3.99.2
   2 H2O + 2 Tiglyl-CoA => O2 + 2 2-Methylbutyryl-CoA  (cytosol)

77. 2-methylbutanoyl-CoA:[acyl-carrier-protein] transferase, EC 2.3.1.0
   2-Methylbutyryl-CoA + ACP => CoA + H+ + 2-methylbutyryl-ACP  (cytosol)

78. 4-methyl-3-oxo-hexanoyl-ACP:malonyl-[acyl-carrier-protein] C-acyltransferase (decarboxylating), EC 2.3.1.0
   Malonyl-acyl-carrierprotein- + 2-methylbutyryl-ACP => CO2 + ACP + 4-methyl-3-oxo-hexanoyl-ACP  (cytosol)

79. 3-methylbutanoyl-CoA:[acyl-carrier-protein] transferase, EC 2.3.1.0
   Isovaleryl-CoA + ACP => CoA + H+ + isovaleryl-ACP  (cytosol)

80. 3-methylbutanoyl-ACP:malonyl-[acyl-carrier-protein] C-acyltransferase (decarboxylating), EC 2.3.1.0
   Malonyl-acyl-carrierprotein- + isovaleryl-ACP => CO2 + ACP + 5-methyl-3-oxo-hexanoyl-ACP  (cytosol)

81. 5-methyl-3-oxo-hexanoyl-ACP:NADP+ oxidoreductase, EC 1.1.1.0
   NADPH + H+ + 5-methyl-3-oxo-hexanoyl-ACP => NADP + 5-methyl-3-hydroxy-hexanoyl-ACP  (cytosol)

82. 5-methyl-3-hydroxy-hexanoyl-ACP hydro-lyase, EC 4.2.1.0
   5-methyl-3-hydroxy-hexanoyl-ACP => H2O + 5-methyl-trans-hex-2-enoyl-ACP  (cytosol)

83. 5-methyl-trans-hex-2-enoyl-ACP:NAD+ oxidoreductase (A-specific), EC 1.3.1.0
   NADH + H+ + 5-methyl-trans-hex-2-enoyl-ACP => NAD + 5-methyl-hexanoyl-ACP  (cytosol)

84. 5-methyl-hexanoyl-ACP:malonyl-[acyl-carrier-protein] C-acyltransferase (decarboxylating), EC 2.3.1.0
   Malonyl-acyl-carrierprotein- + 5-methyl-hexanoyl-ACP => CO2 + ACP + 7-methyl-3-oxo-octanoyl-ACP  (cytosol)

85. 7-methyl-3-oxo-octanoyl-ACP:NADP+ oxidoreductase, EC 1.1.1.0
   NADPH + H+ + 7-methyl-3-oxo-octanoyl-ACP => NADP + 7-methyl-3-hydroxy-octanoyl-ACP  (cytosol)

86. 7-methyl-3-hydroxy-octanoyl-ACP hydro-lyase, EC 4.2.1.0
   7-methyl-3-hydroxy-octanoyl-ACP => H2O + 7-methyl-trans-oct-2-enoyl-ACP  (cytosol)

87. 7-methyl-trans-oct-2-enoyl-ACP:NAD+ oxidoreductase (A-specific), EC 1.3.1.0
   NADH + H+ + 7-methyl-trans-oct-2-enoyl-ACP => NAD + 7-methyl-octanoyl-ACP  (cytosol)

88. 7-methyl-octanoyl-ACP:malonyl-[acyl-carrier-protein] C-acyltransferase (decarboxylating), EC 2.3.1.0
   Malonyl-acyl-carrierprotein- + 7-methyl-octanoyl-ACP => CO2 + ACP + 9-methyl-3-oxo-decanoyl-ACP  (cytosol)

89. 9-methyl-3-oxo-decanoyl-ACP:NADP+ oxidoreductase, EC 1.1.1.0
   NADPH + H+ + 9-methyl-3-oxo-decanoyl-ACP => NADP + 9-methyl-3-hydroxy-decanoyl-ACP  (cytosol)

90. 9-methyl-3-hydroxy-decanoyl-ACP hydro-lyase, EC 4.2.1.0
   9-methyl-3-hydroxy-decanoyl-ACP => H2O + 9-methyl-trans-dec-2-enoyl-ACP  (cytosol)

91. 9-methyl-trans-dec-2-enoyl-ACP:NAD+ oxidoreductase (A-specific), EC 1.3.1.0
   NADH + H+ + 9-methyl-trans-dec-2-enoyl-ACP => NAD + 9-methyl-decanoyl-ACP  (cytosol)

92. 9-methyl-decanoyl-ACP:malonyl-[acyl-carrier-protein] C-acyltransferase (decarboxylating), EC 2.3.1.0
   Malonyl-acyl-carrierprotein- + 9-methyl-decanoyl-ACP => CO2 + ACP + 11-methyl-3-oxo-dodecanoyl-ACP  (cytosol)

93. 11-methyl-3-oxo-dodecanoyl-ACP:NADP+ oxidoreductase, EC 1.1.1.0
   NADPH + H+ + 11-methyl-3-oxo-dodecanoyl-ACP => NADP + 11-methyl-3-hydroxy-dodecanoyl-ACP  (cytosol)

94. 11-methyl-3-hydroxy-dodecanoyl-ACP hydro-lyase, EC 4.2.1.0
   11-methyl-3-hydroxy-dodecanoyl-ACP => H2O + 11-methyl-trans-dodec-2-enoyl-ACP  (cytosol)

95. 11-methyl-trans-dodec-2-enoyl-ACP:NAD+ oxidoreductase (A-specific), EC 1.3.1.0
   NADH + H+ + 11-methyl-trans-dodec-2-enoyl-ACP => NAD + 11-methyl-dodecanoyl-ACP  (cytosol)

96. 11-methyl-dodecanoyl-ACP:malonyl-[acyl-carrier-protein] C-acyltransferase (decarboxylating), EC 2.3.1.0
   Malonyl-acyl-carrierprotein- + 11-methyl-dodecanoyl-ACP => CO2 + ACP + 13-methyl-3-oxo-tetra-decanoyl-ACP  (cytosol)

97. 13-methyl-3-oxo-tetra-decanoyl-ACP:NADP+ oxidoreductase, EC 1.1.1.0
   NADPH + H+ + 13-methyl-3-oxo-tetra-decanoyl-ACP => NADP + 13-methyl-3-hydroxy-tetra-decanoyl-ACP  (cytosol)

98. 13-methyl-3-hydroxy-tetra-decanoyl-ACP hydro-lyase, EC 4.2.1.0
   13-methyl-3-hydroxy-tetra-decanoyl-ACP => H2O + 13-methyl-trans-tetra-dec-2-enoyl-ACP  (cytosol)

99. 13-methyl-trans-tetra-dec-2-enoyl-ACP:NAD+ oxidoreductase (A-specific), EC 1.3.1.0
   NADH + H+ + 13-methyl-trans-tetra-dec-2-enoyl-ACP => NAD + 13-methyl-tetra-decanoyl-ACP  (cytosol)

100. 13-methyl-tetra-decanoyl-ACP:malonyl-[acyl-carrier-protein] C-acyltransferase (decarboxylating), EC 2.3.1.0
   Malonyl-acyl-carrierprotein- + 13-methyl-tetra-decanoyl-ACP => CO2 + ACP + 15-methyl-3-oxo-hexa-decanoyl-ACP  (cytosol)

101. 15-methyl-3-oxo-hexa-decanoyl-ACP:NADP+ oxidoreductase, EC 1.1.1.0
   NADPH + H+ + 15-methyl-3-oxo-hexa-decanoyl-ACP => NADP + 15-methyl-3-hydroxy-hexa-decanoyl-ACP  (cytosol)

102. 15-methyl-3-hydroxy-hexa-decanoyl-ACP hydro-lyase, EC 4.2.1.0
   15-methyl-3-hydroxy-hexa-decanoyl-ACP => H2O + 15-methyl-trans-hexa-dec-2-enoyl-ACP  (cytosol)

103. 15-methyl-trans-hexa-dec-2-enoyl-ACP:NAD+ oxidoreductase (A-specific), EC 1.3.1.0
   NADH + H+ + 15-methyl-trans-hexa-dec-2-enoyl-ACP => NAD + 15-methyl-hexa-decanoyl-ACP  (cytosol)

104. 15-methyl-hexa-decanoyl-ACP:[acyl-carrier-protein] transferase, EC 2.3.1.0
   CoA + 2 H+ + 15-methyl-hexa-decanoyl-ACP => fa11coa + ACP  (cytosol)

105. isoheptadecanoyl-1-acylglycerol-3-phosphate O-acyltransferase, EC 2.3.1.51
   fa11coa + 1-isoheptadecanoyl-sn-glycerol 3-phosphate => CoA + H+ + 1,2-diisoheptadecanoyl-sn-glycerol 3-phosphate  (cytosol)
   Genes: MDIS_RS03775

106. isoheptadecanoyl-phosphatidate cytidylyltransferase, EC 2.7.7.41
   CTP + 1,2-diisoheptadecanoyl-sn-glycerol 3-phosphate <=> PPi + H+ + CDP-1,2-diisoheptadecanoylglycerol  (cytosol)
   Genes: MDIS_RS03295

107. isoheptadecanoyl-CDPdiacylglycerol:sn-glycerol-3-phosphate 3-phosphatidyltransferase, EC 2.7.8.5
   Glycerol-3-phosphate + CDP-1,2-diisoheptadecanoylglycerol <=> CMP + Diisoheptadecanoylphosphatidylglycerophosphate  (cytosol)
   Genes: MDIS_RS01285

108. isoheptadecanoyl-Phosphatidylglycerophosphate phosphohydrolase, EC 3.1.3.27
   H2O + Diisoheptadecanoylphosphatidylglycerophosphate => Phosphate + H+ + Diisoheptadecanoylphosphatidylglycerol  (cytosol)

109. isoheptadecanoyl-CDPdiacylglycerol-serine O-phosphatidyltransferase, EC 2.7.8.8
   L-Serine + CDP-1,2-diisoheptadecanoylglycerol => CMP + 2 H+ + Diisoheptadecanoylphosphatidylserine  (cytosol)

110. isoheptadecanoyl-phosphatidylserine decarboxylase, EC 4.1.1.65
   2 H+ + Diisoheptadecanoylphosphatidylserine => CO2 + Diisoheptadecanoylphosphatidylethanolamine  (cytosol)

111. isoheptadecanoyl-glycerol-3-phosphate O-acyltransferase, EC 2.3.1.15
   Glycerol-3-phosphate + fa11coa => CoA + 1-isoheptadecanoyl-sn-glycerol 3-phosphate  (cytosol)

112. 4-methyl-3-oxo-hexanoyl-ACP:NADP+ oxidoreductase, EC 1.1.1.0
   NADPH + H+ + 4-methyl-3-oxo-hexanoyl-ACP => NADP + 4-methyl-3-hydroxy-hexanoyl-ACP  (cytosol)

113. 4-methyl-3-hydroxy-hexanoyl-ACP hydro-lyase, EC 4.2.1.0
   4-methyl-3-hydroxy-hexanoyl-ACP => H2O + 4-methyl-trans-hex-2-enoyl-ACP  (cytosol)

114. 4-methyl-trans-hex-2-enoyl-ACP:NAD+ oxidoreductase (A-specific), EC 1.3.1.0
   NADH + H+ + 4-methyl-trans-hex-2-enoyl-ACP => NAD + 4-methyl-hexanoyl-ACP  (cytosol)

115. 4-methyl-hexanoyl-ACP:malonyl-[acyl-carrier-protein] C-acyltransferase (decarboxylating), EC 2.3.1.0
   Malonyl-acyl-carrierprotein- + 4-methyl-hexanoyl-ACP => CO2 + ACP + 6-methyl-3-oxo-octanoyl-ACP  (cytosol)

116. 6-methyl-3-oxo-octanoyl-ACP:NADP+ oxidoreductase, EC 1.1.1.0
   NADPH + H+ + 6-methyl-3-oxo-octanoyl-ACP => NADP + 6-methyl-3-hydroxy-octanoyl-ACP  (cytosol)

117. 6-methyl-3-hydroxy-octanoyl-ACP hydro-lyase, EC 4.2.1.0
   6-methyl-3-hydroxy-octanoyl-ACP => H2O + 6-methyl-trans-oct-2-enoyl-ACP  (cytosol)

118. 6-methyl-trans-oct-2-enoyl-ACP:NAD+ oxidoreductase (A-specific), EC 1.3.1.0
   NADH + H+ + 6-methyl-trans-oct-2-enoyl-ACP => NAD + 6-methyl-octanoyl-ACP  (cytosol)

119. 6-methyl-octanoyl-ACP:malonyl-[acyl-carrier-protein] C-acyltransferase (decarboxylating), EC 2.3.1.0
   Malonyl-acyl-carrierprotein- + 6-methyl-octanoyl-ACP => CO2 + ACP + 8-methyl-3-oxo-decanoyl-ACP  (cytosol)

120. 8-methyl-3-oxo-decanoyl-ACP:NADP+ oxidoreductase, EC 1.1.1.0
   NADPH + H+ + 8-methyl-3-oxo-decanoyl-ACP => NADP + 8-methyl-3-hydroxy-decanoyl-ACP  (cytosol)

121. 8-methyl-3-hydroxy-decanoyl-ACP hydro-lyase, EC 4.2.1.0
   8-methyl-3-hydroxy-decanoyl-ACP => H2O + 8-methyl-trans-dec-2-enoyl-ACP  (cytosol)

122. 8-methyl-trans-dec-2-enoyl-ACP:NAD+ oxidoreductase (A-specific), EC 1.3.1.0
   NADH + H+ + 8-methyl-trans-dec-2-enoyl-ACP => NAD + 8-methyl-decanoyl-ACP  (cytosol)

123. 8-methyl-decanoyl-ACP:malonyl-[acyl-carrier-protein] C-acyltransferase (decarboxylating), EC 2.3.1.0
   Malonyl-acyl-carrierprotein- + 8-methyl-decanoyl-ACP => CO2 + ACP + 10-methyl-3-oxo-dodecanoyl-ACP  (cytosol)

124. 10-methyl-3-oxo-dodecanoyl-ACP:NADP+ oxidoreductase, EC 1.1.1.0
   NADPH + H+ + 10-methyl-3-oxo-dodecanoyl-ACP => NADP + 10-methyl-3-hydroxy-dodecanoyl-ACP  (cytosol)

125. 10-methyl-3-hydroxy-dodecanoyl-ACP hydro-lyase, EC 4.2.1.0
   10-methyl-3-hydroxy-dodecanoyl-ACP => H2O + 10-methyl-trans-dodec-2-enoyl-ACP  (cytosol)

126. 10-methyl-trans-dodec-2-enoyl-ACP:NAD+ oxidoreductase (A-specific), EC 1.3.1.0
   NADH + H+ + 10-methyl-trans-dodec-2-enoyl-ACP => NAD + 10-methyl-dodecanoyl-ACP  (cytosol)

127. 10-methyl-dodecanoyl-ACP:malonyl-[acyl-carrier-protein] C-acyltransferase (decarboxylating), EC 2.3.1.0
   Malonyl-acyl-carrierprotein- + 10-methyl-dodecanoyl-ACP => CO2 + ACP + 12-methyl-3-oxo-tetra-decanoyl-ACP  (cytosol)

128. 12-methyl-3-oxo-tetra-decanoyl-ACP:NADP+ oxidoreductase, EC 1.1.1.0
   NADPH + H+ + 12-methyl-3-oxo-tetra-decanoyl-ACP => NADP + 12-methyl-3-hydroxy-tetra-decanoyl-ACP  (cytosol)

129. 12-methyl-3-hydroxy-tetra-decanoyl-ACP hydro-lyase, EC 4.2.1.0
   12-methyl-3-hydroxy-tetra-decanoyl-ACP => H2O + 12-methyl-trans-tetra-dec-2-enoyl-ACP  (cytosol)

130. 12-methyl-trans-tetra-dec-2-enoyl-ACP:NAD+ oxidoreductase (A-specific), EC 1.3.1.0
   NADH + H+ + 12-methyl-trans-tetra-dec-2-enoyl-ACP => NAD + 12-methyl-tetra-decanoyl-ACP  (cytosol)

131. 12-methyl-tetra-decanoyl-ACP:malonyl-[acyl-carrier-protein] C-acyltransferase (decarboxylating), EC 2.3.1.0
   Malonyl-acyl-carrierprotein- + 12-methyl-tetra-decanoyl-ACP => CO2 + ACP + 14-methyl-3-oxo-hexa-decanoyl-ACP  (cytosol)

132. 14-methyl-3-oxo-hexa-decanoyl-ACP:NADP+ oxidoreductase, EC 1.1.1.0
   NADPH + H+ + 14-methyl-3-oxo-hexa-decanoyl-ACP => NADP + 14-methyl-3-hydroxy-hexa-decanoyl-ACP  (cytosol)

133. 14-methyl-3-hydroxy-hexa-decanoyl-ACP hydro-lyase, EC 4.2.1.0
   14-methyl-3-hydroxy-hexa-decanoyl-ACP => H2O + 14-methyl-trans-hexa-dec-2-enoyl-ACP  (cytosol)

134. 14-methyl-trans-hexa-dec-2-enoyl-ACP:NAD+ oxidoreductase (A-specific), EC 1.3.1.0
   NADH + H+ + 14-methyl-trans-hexa-dec-2-enoyl-ACP => NAD + 14-methyl-hexa-decanoyl-ACP  (cytosol)

135. 14-methyl-hexa-decanoyl-ACP:[acyl-carrier-protein] transferase, EC 2.3.1.0
   CoA + 2 H+ + 14-methyl-hexa-decanoyl-ACP => fa12coa + ACP  (cytosol)

136. anteisoheptadecanoyl-1-acylglycerol-3-phosphate O-acyltransferase, EC 2.3.1.51
   fa12coa + 1-anteisoheptadecanoyl-sn-glycerol 3-phosphate => CoA + H+ + 1,2-dianteisoheptadecanoyl-sn-glycerol 3-phosphate  (cytosol)
   Genes: MDIS_RS03775

137. anteisoheptadecanoyl-phosphatidate cytidylyltransferase, EC 2.7.7.41
   CTP + 1,2-dianteisoheptadecanoyl-sn-glycerol 3-phosphate <=> PPi + H+ + CDP-1,2-dianteisoheptadecanoylglycerol  (cytosol)
   Genes: MDIS_RS03295

138. anteisoheptadecanoyl-CDPdiacylglycerol:sn-glycerol-3-phosphate 3-phosphatidyltransferase, EC 2.7.8.5
   Glycerol-3-phosphate + CDP-1,2-dianteisoheptadecanoylglycerol <=> CMP + Dianteisoheptadecanoylphosphatidylglycerophosphate  (cytosol)
   Genes: MDIS_RS01285

139. anteisoheptadecanoyl-Phosphatidylglycerophosphate phosphohydrolase, EC 3.1.3.27
   H2O + Dianteisoheptadecanoylphosphatidylglycerophosphate => Phosphate + H+ + Dianteisoheptadecanoylphosphatidylglycerol  (cytosol)

140. anteisoheptadecanoyl-CDPdiacylglycerol-serine O-phosphatidyltransferase, EC 2.7.8.8
   L-Serine + CDP-1,2-dianteisoheptadecanoylglycerol => CMP + 2 H+ + Dianteisoheptadecanoylphosphatidylserine  (cytosol)

141. anteisoheptadecanoyl-phosphatidylserine decarboxylase, EC 4.1.1.65
   2 H+ + Dianteisoheptadecanoylphosphatidylserine => CO2 + Dianteisoheptadecanoylphosphatidylethanolamine  (cytosol)

142. anteisoheptadecanoyl-glycerol-3-phosphate O-acyltransferase, EC 2.3.1.15
   Glycerol-3-phosphate + fa12coa => CoA + 1-anteisoheptadecanoyl-sn-glycerol 3-phosphate  (cytosol)

143. (S)-2-Aceto-2-hydroxybutanoate pyruvate-lyase (carboxylating), EC 2.2.1.6
   2-Oxobutyrate + 2-Hydroxyethyl-ThPP => TPP + 2-Aceto-2-hydroxybutanoate  (cytosol)

144. Nucleoside triphosphatase
   3 Phosphate + 3 H+ + Guanosine => 3 H2O + GTP  (cytosol)

145. 4-amino-5-hydroxymethyl-2-methylpyrimidine synthetase
   H2O + AIR => 0.5 O2 + Phosphate + H+ + Glycolaldehyde + Toxopyrimidine  (cytosol)

146. Ethanolamine:oxygen oxidoreductase (deaminating), EC 1.4.3.8
   NH3 + H2O2 + Glycolaldehyde => H2O + O2 + Aminoethanol  (cytosol)

147. (3R)-3-Hydroxypalmitoyl-[acyl-carrier-protein] hydro-lyase
   H2O + Tetradecenoyl-ACP => HMA  (cytosol)

148. 2-octaprenyl-6-methoxyphenol hydroxylase
   O2 + 2-Octaprenyl-6-methoxyphenol => H2O + 2-Octaprenyl-6-methoxy-1,4-benzoquinone  (cytosol)

149. peptide-methionine:thioredoxin-disulfide S-oxidoreductase, EC 1.8.4.12
   H2O + trdox + Peptide-L-methionine <=> trdrd + Peptide-L-methionine (R)-S-oxide  (cytosol)
   Genes: MDIS_RS03320

150. hydrogen peroxide reductase (thioredoxin), EC 1.11.1.-
   H2O2 + trdrd => 2 H2O + trdox  (cytosol)
   Genes: MDIS_RS01975

151. acetyl-phosphate ammonia:thioredoxin disulfide oxidoreductase(glycine-forming), EC 1.21.4.2
   H2O + NH3 + Acetylphosphate + trdox => Phosphate + Glycine + H+ + trdrd  (cytosol)

Genes: MDIS_RS03375, MDIS_RS03075, MDIS_RS03345, MDIS_RS01685, MDIS_RS00005, MDIS_RS00260, MDIS_RS03395, MDIS_RS03770, MDIS_RS01275, MDIS_RS03785, MDIS_RS01220, MDIS_RS03765, MDIS_RS00105, MDIS_RS00010, MDIS_RS03150, MDIS_RS00110, MDIS_RS00680, MDIS_RS02780, MDIS_RS01590, MDIS_RS02260, MDIS_RS03795, MDIS_RS00140, MDIS_RS01285, MDIS_RS03295, MDIS_RS03775, MDIS_RS03440, MDIS_RS00265, MDIS_RS01265, MDIS_RS02040, MDIS_RS00385, MDIS_RS03905, MDIS_RS01615, MDIS_RS00380, MDIS_RS02760, MDIS_RS03790, MDIS_RS00390, MDIS_RS01560, MDIS_RS01210, MDIS_RS01550, MDIS_RS03665, MDIS_RS01620, MDIS_RS01600, MDIS_RS00280, MDIS_RS01485, MDIS_RS00970, MDIS_RS00735, MDIS_RS01605, MDIS_RS01270, MDIS_RS01505, MDIS_RS02025, MDIS_RS00395, MDIS_RS01610, MDIS_RS01120, MDIS_RS01540, MDIS_RS03695, MDIS_RS01520, MDIS_RS01510, MDIS_RS01690, MDIS_RS01515, MDIS_RS00605, MDIS_RS01140, MDIS_RS00910, MDIS_RS03420, MDIS_RS01355, MDIS_RS00080, MDIS_RS00860, MDIS_RS01680, MDIS_RS00905, MDIS_RS01150, MDIS_RS01260, MDIS_RS01360, MDIS_RS01530, MDIS_RS03605, MDIS_RS00865, MDIS_RS01780, MDIS_RS00745, MDIS_RS03725, MDIS_RS01575, MDIS_RS01570, MDIS_RS03885, MDIS_RS03620, MDIS_RS00870, MDIS_RS03615, MDIS_RS03705, MDIS_RS01565, MDIS_RS01350, MDIS_RS03670, MDIS_RS01555, MDIS_RS00240, MDIS_RS03020, MDIS_RS01545, MDIS_RS01490, MDIS_RS01525, MDIS_RS01495, MDIS_RS00085, MDIS_RS00090, MDIS_RS00740, MDIS_RS01750, MDIS_RS03015, MDIS_RS00060, MDIS_RS01500, MDIS_RS01535, MDIS_RS03910, MDIS_RS00100, MDIS_RS02620, MDIS_RS03320, MDIS_RS03310, MDIS_RS02935, MDIS_RS02415, MDIS_RS01975